EMBL GEMs Micromonospora pattaloongensis DSM 45245: Central Metabolism
Organism: Micromonospora pattaloongensis DSM 45245
5 reactions and 9 genes.
The model file names no subsystems; reactions are grouped by the subsystem or pathway that their identifiers have in BiGG, VMH, KEGG or MetaCyc, so a group may be only a fragment of its pathway.

- Menaquinone 8 [cytosol] + Succinate [cytosol] + 2 H+ [periplasm] → Fumarate [cytosol] + 2 H+ [cytosol] + Menaquinol 8 [cytosol]. Fumarate reductase / succinate dehydrogenase (irreversible) (periplasmic, membrane potential dissipating), encoded by WP_091552770.1 and WP_091552773.1 and WP_091552776.1.
- H+ + NADPH + Succinic semialdehyde ⇌ Gamma-hydroxybutyrate + NADP+ in the cytosol. Gamma-hydroxybutyrate dehydrogenase (NADPH) (EC 1.1.1.-, 1.1.1.), encoded by WP_091560457.1.
- Butanoyl-CoA ⇌ Isobutyryl-CoA in the cytosol. Isobutyryl-CoA mutase (EC 5.4.99.13), encoded by WP_091550583.1 and WP_091555268.1.
- Myo-Inositol + NAD+ → H+ + NADH + 2-Inosose in the cytosol. Inositol 2-dehydrogenase (EC 1.1.1.18), encoded by WP_091551162.1 or WP_091561712.1.
- ATP + Phosphate + Pyruvate → AMP + H+ + Phosphoenolpyruvate + Diphosphate in the cytosol. Pyruvate,phosphate dikinase. (EC 2.7.9.1), encoded by WP_091559592.1.